A KEGG organism pathway
Organism: Cytobacillus gottheilii (Prokaryotes > Bacteria > Bacilli > Cytobacillus)
The steps and any description are KEGG's general ones. This genome's genes are matched to them by orthology.
Only part of this genome's gene assignments is listed here.

[Reactions]
* 4-Chlorocatechol => 5-Chloro-2-hydroxymuconic semialdehyde. 4-Chlorocatechol + Oxygen <=> 5-Chloro-2-hydroxymuconic semialdehyde (R05406, EC 1.13.11.2). Catalysed by catechol 2,3-dioxygenase: J1899_01685.

Name of this pathway: Chlorocyclohexane and chlorobenzene degradation - Cytobacillus gottheilii
KEGG pathway cgot00361
Class: Metabolism > Xenobiotics biodegradation and metabolism
